Renin-angiotensin system - Pongo pygmaeus (Bornean orangutan)
KEGG pathway ppyg04614
Organism: Pongo pygmaeus (Bornean orangutan) (Eukaryotes > Animals > Mammals > Primates)
Projected from a reference pathway through KEGG orthologs, so not all of it need apply to this organism.
Class: Organismal Systems > Endocrine system

[Interactions and regulation (reference wiring, genes placed by orthology)]
  Angiotensin (1-7) activates MAS1.
  Alamandine activates MRGPRD.
  REN activates ATP6AP2.
  Angiotensin II activates AGTR2 and AGTR1.
  Angiotensin A activates AGTR2 and AGTR1.
  Angiotensin IV activates LNPEP.
  Angiotensin III activates AGTR2 and AGTR1.

[Genes]
  LNPEP (129036515): (RefSeq) leucyl-cystinyl aminopeptidase isoform X1 [K01257; EC 3.4.11.3]
  129017614: LOW QUALITY PROTEIN: angiotensin-converting enzyme-like protein Ace3 [K01283; EC 3.4.15.1]
  ACE (129017934): (RefSeq) angiotensin-converting enzyme isoform X2 [K01283; EC 3.4.15.1]
  PRCP (129007280): (RefSeq) lysosomal Pro-X carboxypeptidase isoform X1 [K01285; EC 3.4.16.2]
  CTSG (129012916): cathepsin G [K01319; EC 3.4.21.20]
  PREP (129038480): (RefSeq) prolyl endopeptidase [K01322; EC 3.4.21.26]
  KLK2 (129020782): (RefSeq) kallikrein-2 isoform X1 [K01325; EC 3.4.21.35]
  KLK1 (129020784): (RefSeq) kallikrein-1 isoform X1 [K01325; EC 3.4.21.35]
  CMA1 (129012749): (RefSeq) chymase [K01329; EC 3.4.21.39]
  REN (129032128): (RefSeq) renin isoform X1 [K01380; EC 3.4.23.15]
  MME (129032590): (RefSeq) neprilysin [K01389; EC 3.4.24.11]
  THOP1 (129020261): (RefSeq) thimet oligopeptidase isoform X3 [K01392; EC 3.4.24.15]
  NLN (129036429): (RefSeq) neurolysin, mitochondrial isoform X1 [K01393; EC 3.4.24.16]
  AGTR1 (129033939): type-1 angiotensin II receptor [K04166]
  AGTR2 (129024957): type-2 angiotensin II receptor [K04167]
  MAS1 (129039359): proto-oncogene Mas [K04303]
  MRGPRD (129009017): Mas-related G protein-coupled receptor member D [K08392]
  CPA3 (129033473): (RefSeq) mast cell carboxypeptidase A isoform X1 [K08780; EC 3.4.17.1]
  ACE2 (129024770): (RefSeq) angiotensin-converting enzyme 2 isoform X1 [K09708; EC 3.4.17.23]
  AGT (129013060): angiotensinogen [K09821]
  ANPEP (129013742): (RefSeq) aminopeptidase N [K11140; EC 3.4.11.2]
  ENPEP (129035434): (RefSeq) glutamyl aminopeptidase [K11141; EC 3.4.11.7]
  CTSA (129021547): (RefSeq) lysosomal protective protein isoform X1 [K13289; EC 3.4.16.5]
  ATP6AP2 (129024834): renin receptor [K19514]
